AGORA2 Streptococcus massiliensis DSM 18628: Pentose and glucuronate interconversions
Organism: Streptococcus massiliensis DSM 18628
4 reactions and 3 genes.

- D-ribulose 5-phosphate(2-) ⇌ D-Arabinose 5-phosphate in the cytosol. arabinose-5-phosphate isomerase (EC 5.3.1.13), encoded by A3I3_RS0108260. MetaNetX MNXR300.
- L-arabinitol + Nicotinamide adenine dinucleotide phosphate ⇌ L-arabinose + proton + Nicotinamide adenine dinucleotide phosphate - reduced in the cytosol. L-arabinitol:NADP oxidoreductase (EC 1.1.1.21), encoded by A3I3_RS0104080. MetaNetX MNXR757.
- L-Ribulose 5-phosphate ⇌ D-xylulose 5-phosphate(2-) in the cytosol. L-ribulose-phosphate 4-epimerase (EC 5.1.3.4), encoded by A3I3_RS0101560. MetaNetX MNXR4588.
- Water + 2 Nicotinamide adenine dinucleotide + UDPglucose ⇌ 3 proton + 2 Nicotinamide adenine dinucleotide - reduced + UDP-D-glucuronate in the cytosol. UDPglucoseNAD+ oxidoreductase (EC 1.1.1.22), no gene assigned. MetaNetX MNXR70030.